MapMan bin: Protein biosynthesis > translation initiation > mRNA loading > eIF4F mRNA unwinding complex > component eIF4E
Species: Salvia bowleyana
Database: MapMan bin assignment (PLAZA 5.0)
Identifier: 17.4.2.3.1
Parent bin: Protein biosynthesis > translation initiation > mRNA loading > eIF4F mRNA unwinding complex

Genes assigned to this bin (1):
- SalBow7G2594
